L-histidine biosynthesis in Lutimaribacter pacificus

Class: Amino-acid biosynthesis. Proteins placed by automatic annotation (unreviewed entries).

Sub-pathway: L-histidine from 5-phospho-alpha-D-ribose 1-diphosphate
Step 1 of 9: ATP phosphoribosyltransferase (EC 2.4.2.17). Genes: SAMN05444142_11533 (A0A1H0P206)
  1-(5-phospho-beta-D-ribosyl)-ATP + diphosphate = 5-phospho-alpha-D-ribose 1-diphosphate + ATP [RHEA:18473]
Step 2 of 9: phosphoribosyl-ATP diphosphatase (EC 3.6.1.31). Genes: hisE (SAMN05444142_103259, A0A1H0JH72)
  1-(5-phospho-beta-D-ribosyl)-ATP + H2O = 1-(5-phospho-beta-D-ribosyl)-5'-AMP + diphosphate + H(+) [RHEA:22828]
Step 3 of 9: phosphoribosyl-AMP cyclohydrolase (EC 3.5.4.19); phosphoribosyl-ATP diphosphatase (EC 3.6.1.31). Genes: hisI (SAMN05444142_105182, A0A1H0F4L0)
  1-(5-phospho-beta-D-ribosyl)-5'-AMP + H2O = 1-(5-phospho-beta-D-ribosyl)-5-[(5-phospho-beta-D-ribosylamino)methylideneamino]imidazole-4-carboxamide [RHEA:20049]
  1-(5-phospho-beta-D-ribosyl)-ATP + H2O = 1-(5-phospho-beta-D-ribosyl)-5'-AMP + diphosphate + H(+) [RHEA:22828]
Step 4 of 9: 1-(5-phosphoribosyl)-5-[(5-phosphoribosylamino)methylideneamino]imidazole-4-carboxamide isomerase (EC 5.3.1.16). Genes: hisA (SAMN05444142_101984, A0A1H0AN10), hisA (SAMN05444142_103257, A0A1H0JI77)
  1-(5-phospho-beta-D-ribosyl)-5-[(5-phospho-beta-D-ribosylamino)methylideneamino]imidazole-4-carboxamide = 5-[(5-phospho-1-deoxy-D-ribulos-1-ylimino)methylamino]-1-(5-phospho-beta-D-ribosyl)imidazole-4-carboxamide [RHEA:15469]
Step 5 of 9: imidazole glycerol-phosphate synthase (EC 4.3.2.10). Genes: hisF (SAMN05444142_103258, A0A1H0JI92)
  5-[(5-phospho-1-deoxy-D-ribulos-1-ylimino)methylamino]-1-(5-phospho-beta-D-ribosyl)imidazole-4-carboxamide + L-glutamine = D-erythro-1-(imidazol-4-yl)glycerol 3-phosphate + 5-amino-1-(5-phospho-beta-D-ribosyl)imidazole-4-carboxamide + L-glutamate + H(+) [RHEA:24793]
Step 5 of 9: imidazole glycerol-phosphate synthase (EC 4.3.2.10); glutaminase (EC 3.5.1.2). Genes: hisH (SAMN05444142_103253, A0A1H0JI80)
  5-[(5-phospho-1-deoxy-D-ribulos-1-ylimino)methylamino]-1-(5-phospho-beta-D-ribosyl)imidazole-4-carboxamide + L-glutamine = D-erythro-1-(imidazol-4-yl)glycerol 3-phosphate + 5-amino-1-(5-phospho-beta-D-ribosyl)imidazole-4-carboxamide + L-glutamate + H(+) [RHEA:24793]
  L-glutamine + H2O = L-glutamate + NH4(+) [RHEA:15889]
Step 6 of 9: imidazoleglycerol-phosphate dehydratase (EC 4.2.1.19). Genes: hisB (SAMN05444142_103252, A0A1H0JHQ9)
  D-erythro-1-(imidazol-4-yl)glycerol 3-phosphate = 3-(imidazol-4-yl)-2-oxopropyl phosphate + H2O [RHEA:11040]
Step 7 of 9: histidinol-phosphate transaminase (EC 2.6.1.9). Genes: hisC (SAMN05444142_102473, A0A1H0H0S6)
  L-histidinol phosphate + 2-oxoglutarate = 3-(imidazol-4-yl)-2-oxopropyl phosphate + L-glutamate [RHEA:23744]
Step 8 of 9: histidinol-phosphatase (EC 3.1.3.15). Genes: SAMN05444142_102536 (A0A1H0H579)
  L-histidinol phosphate + H2O = L-histidinol + phosphate [RHEA:14465]
Step 9 of 9: histidinol dehydrogenase (EC 1.1.1.23). Genes: hisD (SAMN05444142_103384, A0A1H0J5W7)
  L-histidinol + 2 NAD(+) + H2O = L-histidine + 2 NADH + 3 H(+) [RHEA:20641]
